Organism: Jiangella alkaliphila DSM 45079, genome GCF_900105925.1 (Actinomycetota); 7 of 9 orthologous groups of one pathway present.

- NadB, Aspartate oxidase (COG0029; EC 1.4.3.16): BLV05_RS07880 (WP_267884852.1, 551 aa)
- NadA, Quinolinate synthase (COG0379; EC 2.5.1.72): BLV05_RS17610 (WP_046770639.1, 394 aa)
- NadC, Nicotinate-nucleotide pyrophosphorylase (COG0157; EC 2.4.2.19): BLV05_RS07885 (WP_082155088.1, 296 aa)
- PncB, Nicotinate phosphoribosyltransferase (COG1488; EC 6.3.4.21): BLV05_RS32145 (WP_046768613.1, 432 aa)
- NadD, Nicotinate mononucleotide adenylyltransferase (COG1057; EC 2.7.7.18): BLV05_RS14450 (WP_231948818.1, 198 aa)
- NadE, NAD+ synthase (COG0171; EC 6.3.1.5): BLV05_RS17395 (WP_063932603.1, 658 aa)
- PncC, Nicotinamide mononucleotide deamidase (COG1546; EC 3.5.1.42): BLV05_RS25160 (WP_046767629.1, 158 aa)
Not found in this genome: NadR (COG1056), NadR3 (COG3172)

Pathway or system: NAD biosynthesis.
